Organism: Thiohalobacter thiocyanaticus. Proteins placed by automatic annotation (unreviewed entries).

Sub-pathway: dUMP from dCTP (dUTP route)
Step 1 of 2: dCTP deaminase (EC 3.5.4.13). Genes: dcd (FOKN1_0974, A0A1Z4VQ73), dcd (D6C00_04440, A0A426QHN8)
  dCTP + H2O + H(+) = dUTP + NH4(+) [RHEA:22680]
Step 2 of 2: dUTP diphosphatase (EC 3.6.1.23). Genes: dut (FOKN1_3033, A0A1Z4VUT8), dut (D6C00_09545, A0A426QK86)
  dUTP + H2O = dUMP + diphosphate + H(+) [RHEA:10248]

Pathway: dUMP biosynthesis (pyrimidine metabolism) in Thiohalobacter thiocyanaticus.
